O-Antigen repeat unit biosynthesis - Mycobacterium senriense
KEGG pathway mser00542
Organism: Mycobacterium senriense (Prokaryotes > Bacteria > Actinomycetota > Mycobacterium)
Genes are placed on KEGG's reference pathway by orthology. The organism may not use every step.
Only part of this genome's gene assignments is listed here.
Class: Metabolism > Glycan biosynthesis and metabolism

[Genes]
- wecA (MTY59_32750): UDP-GlcNAc:undecaprenyl-phosphate/decaprenyl-phosphate GlcNAc-1-phosphate transferase [K02851; EC 2.7.8.33, 2.7.8.35]
